Clusters of the STRING functional association network
Organism: Calidris pugnax
Each line gives the genes, then the name.

MPZL2 (Myelin protein zero like 2); CACNA1B (Calcium voltage-gated channel subunit alpha1 B); CACNB3 (Calcium voltage-gated channel auxiliary subunit beta 3); CACNA1G (Calcium voltage-gated channel subunit alpha1 G); GRAMD2B (GRAM domain containing 2B); SCN3A (Sodium channel protein type 2 subunit alpha); ENSCPUP00000005151 (annotation not available); ENSCPUP00000005153 (annotation not available); SCN2A (Sodium channel protein type 2 subunit alpha); LOC106895136 (Sodium channel protein type 2 subunit alpha-like); ENSCPUP00000007677 (annotation not available); ENSCPUP00000007684 (annotation not available); ENSCPUP00000007685 (annotation not available); ENSCPUP00000007688 (annotation not available); ENSCPUP00000007692 (annotation not available); CACNB1 (Calcium voltage-gated channel auxiliary subunit beta 1); GRAMD1C (GRAM domain containing 1C); CACNB2 (Calcium voltage-gated channel auxiliary subunit beta 2); CACNB4 (Calcium voltage-gated channel auxiliary subunit beta 4); CACNA1H (Calcium voltage-gated channel subunit alpha1 H); CACNA2D2 (Calcium voltage-gated channel auxiliary subunit alpha2delta 2); GRAMD2A (GRAM domain containing 2A); TPCN1 (Two pore segment channel 1); GRAMD1B (GRAM domain containing 1B); SCN3B (Sodium voltage-gated channel beta subunit 3); SCN4A (Sodium voltage-gated channel alpha subunit 4); CACNA2D1 (Calcium voltage-gated channel auxiliary subunit alpha2delta 1); CACHD1 (Cache domain containing 1); CACNA1I (Calcium voltage-gated channel subunit alpha1 I); ENSCPUP00000023459 (annotation not available); TPCN2 (Two pore segment channel 2); CACNA1D (Calcium voltage-gated channel subunit alpha1 D); CACNA2D3 (Calcium voltage-gated channel auxiliary subunit alpha2delta 3); SCN4B (Sodium voltage-gated channel beta subunit 4); SCN2B (Sodium voltage-gated channel beta subunit 2); CACNG1 (Calcium voltage-gated channel auxiliary subunit gamma 1); LOC106889657 (Sodium channel protein type 5 subunit alpha-like); LOC106889645 (Sodium channel protein type 5 subunit alpha-like); LOC106889728 (Sodium channel protein type 5 subunit alpha-like); CACNA1C (Calcium voltage-gated channel subunit alpha1 C); CACNA2D4 (Calcium voltage-gated channel auxiliary subunit alpha2delta 4); CACNA1E (Calcium voltage-gated channel subunit alpha1 E) -> Voltage-gated sodium channel complex, and Voltage-gated calcium channel complex
MPZL2 (Myelin protein zero like 2); GRAMD2B (GRAM domain containing 2B); SCN3A (Sodium channel protein type 2 subunit alpha); ENSCPUP00000005151 (annotation not available); ENSCPUP00000005153 (annotation not available); SCN2A (Sodium channel protein type 2 subunit alpha); ENSCPUP00000007677 (annotation not available); ENSCPUP00000007684 (annotation not available); ENSCPUP00000007685 (annotation not available); ENSCPUP00000007688 (annotation not available); ENSCPUP00000007692 (annotation not available); GRAMD1C (GRAM domain containing 1C); GRAMD1B (GRAM domain containing 1B); SCN3B (Sodium voltage-gated channel beta subunit 3); SCN4A (Sodium voltage-gated channel alpha subunit 4); SCN4B (Sodium voltage-gated channel beta subunit 4); SCN2B (Sodium voltage-gated channel beta subunit 2); LOC106889657 (Sodium channel protein type 5 subunit alpha-like); LOC106889645 (Sodium channel protein type 5 subunit alpha-like); LOC106889728 (Sodium channel protein type 5 subunit alpha-like) -> Voltage-gated sodium channel complex, and Endoplasmic reticulum-plasma membrane contact site
SCN3A (Sodium channel protein type 2 subunit alpha); ENSCPUP00000005151 (annotation not available); ENSCPUP00000005153 (annotation not available); ENSCPUP00000007677 (annotation not available); ENSCPUP00000007684 (annotation not available); ENSCPUP00000007685 (annotation not available); ENSCPUP00000007688 (annotation not available); ENSCPUP00000007692 (annotation not available); SCN3B (Sodium voltage-gated channel beta subunit 3); SCN4A (Sodium voltage-gated channel alpha subunit 4); SCN4B (Sodium voltage-gated channel beta subunit 4); SCN2B (Sodium voltage-gated channel beta subunit 2); LOC106889657 (Sodium channel protein type 5 subunit alpha-like); LOC106889645 (Sodium channel protein type 5 subunit alpha-like); LOC106889728 (Sodium channel protein type 5 subunit alpha-like) -> Voltage-gated sodium channel complex
ENSCPUP00000007677 (annotation not available); ENSCPUP00000007688 (annotation not available); ENSCPUP00000007692 (annotation not available); SCN3B (Sodium voltage-gated channel beta subunit 3); SCN4A (Sodium voltage-gated channel alpha subunit 4); SCN4B (Sodium voltage-gated channel beta subunit 4); SCN2B (Sodium voltage-gated channel beta subunit 2); LOC106889657 (Sodium channel protein type 5 subunit alpha-like); LOC106889645 (Sodium channel protein type 5 subunit alpha-like); LOC106889728 (Sodium channel protein type 5 subunit alpha-like) -> Voltage-gated sodium channel complex
SCN3B (Sodium voltage-gated channel beta subunit 3); SCN4A (Sodium voltage-gated channel alpha subunit 4); SCN4B (Sodium voltage-gated channel beta subunit 4); SCN2B (Sodium voltage-gated channel beta subunit 2); LOC106889728 (Sodium channel protein type 5 subunit alpha-like) -> Regulation of atrial cardiac muscle cell membrane depolarization, and Regulation of skeletal muscle contraction
SCN3A (Sodium channel protein type 2 subunit alpha); ENSCPUP00000005151 (annotation not available); ENSCPUP00000005153 (annotation not available); ENSCPUP00000007684 (annotation not available); ENSCPUP00000007685 (annotation not available) -> Voltage-gated sodium channel complex
CACNA1B (Calcium voltage-gated channel subunit alpha1 B); CACNB3 (Calcium voltage-gated channel auxiliary subunit beta 3); CACNA1G (Calcium voltage-gated channel subunit alpha1 G); CACNB1 (Calcium voltage-gated channel auxiliary subunit beta 1); CACNB2 (Calcium voltage-gated channel auxiliary subunit beta 2); CACNB4 (Calcium voltage-gated channel auxiliary subunit beta 4); CACNA1H (Calcium voltage-gated channel subunit alpha1 H); CACNA2D2 (Calcium voltage-gated channel auxiliary subunit alpha2delta 2); CACNA2D1 (Calcium voltage-gated channel auxiliary subunit alpha2delta 1); CACHD1 (Cache domain containing 1); CACNA1I (Calcium voltage-gated channel subunit alpha1 I); ENSCPUP00000023459 (annotation not available); CACNA1D (Calcium voltage-gated channel subunit alpha1 D); CACNA2D3 (Calcium voltage-gated channel auxiliary subunit alpha2delta 3); CACNG1 (Calcium voltage-gated channel auxiliary subunit gamma 1); CACNA2D4 (Calcium voltage-gated channel auxiliary subunit alpha2delta 4); CACNA1E (Calcium voltage-gated channel subunit alpha1 E) -> Voltage-gated calcium channel complex
CACNA1B (Calcium voltage-gated channel subunit alpha1 B); CACNA1G (Calcium voltage-gated channel subunit alpha1 G); CACNB2 (Calcium voltage-gated channel auxiliary subunit beta 2); CACNB4 (Calcium voltage-gated channel auxiliary subunit beta 4); CACNA1H (Calcium voltage-gated channel subunit alpha1 H); CACNA2D1 (Calcium voltage-gated channel auxiliary subunit alpha2delta 1); CACHD1 (Cache domain containing 1); CACNA1I (Calcium voltage-gated channel subunit alpha1 I); CACNA2D3 (Calcium voltage-gated channel auxiliary subunit alpha2delta 3); CACNG1 (Calcium voltage-gated channel auxiliary subunit gamma 1); CACNA1E (Calcium voltage-gated channel subunit alpha1 E) -> Voltage-gated calcium channel complex
CACNB2 (Calcium voltage-gated channel auxiliary subunit beta 2); CACNB4 (Calcium voltage-gated channel auxiliary subunit beta 4); CACNA2D1 (Calcium voltage-gated channel auxiliary subunit alpha2delta 1); CACHD1 (Cache domain containing 1); CACNG1 (Calcium voltage-gated channel auxiliary subunit gamma 1) -> Voltage gated calcium channel subunit beta domain 4Aa N terminal, and VWA N-terminal
UNC79 (Unc-79 homolog, NALCN channel complex subunit); FAM155A (Family with sequence similarity 155 member A); ENSCPUP00000009952 (annotation not available); NALCN (Sodium leak channel, non-selective); UNC80 (Unc-80 homolog, NALCN channel complex subunit); FAM155B (Family with sequence similarity 155 member B) -> Calcium ion import across plasma membrane, and Regulation of resting membrane potential
ENSCPUP00000010307 (annotation not available); ENSCPUP00000010314 (annotation not available); ENSCPUP00000017471 (annotation not available); ANKRD54 (Ankyrin repeat domain 54); TUB (Tubby protein homolog) -> Tubby N-terminal, and Regulation of motile cilium assembly
SLCO4C1 (Solute carrier organic anion transporter family member 4C1); ENSCPUP00000002454 (annotation not available); LOC106887983 (Synaptojanin-2-binding protein-like); SLCO4A1 (Solute carrier organic anion transporter family member 4A1); SLC16A10 (Solute carrier family 16 member 10); SLCO5A1 (Solute carrier organic anion transporter family member 5A1); SLCO2A1 (Solute carrier organic anion transporter family member 2A1); ENSCPUP00000024862 (annotation not available); SLC16A2 (Solute carrier family 16 member 2); ENSCPUP00000027110 (annotation not available); SLCO3A1 (Solute carrier organic anion transporter family member 3A1); ENSCPUP00000028200 (annotation not available); LOC106885335 (Solute carrier organic anion transporter family member 1C1-like); LOC106885321 (Solute carrier organic anion transporter family member 1C1-like); SLCO1C1 (Solute carrier organic anion transporter family member 1C1-like) -> Transport of organic anions, and Sperm Motility And Taxes
SLCO4C1 (Solute carrier organic anion transporter family member 4C1); ENSCPUP00000002454 (annotation not available); LOC106887983 (Synaptojanin-2-binding protein-like); SLCO4A1 (Solute carrier organic anion transporter family member 4A1); SLCO5A1 (Solute carrier organic anion transporter family member 5A1); ENSCPUP00000024862 (annotation not available); SLC16A2 (Solute carrier family 16 member 2); ENSCPUP00000027110 (annotation not available); SLCO3A1 (Solute carrier organic anion transporter family member 3A1); ENSCPUP00000028200 (annotation not available) -> Sperm Motility And Taxes, and Transport of organic anions
ENSCPUP00000002454 (annotation not available); LOC106887983 (Synaptojanin-2-binding protein-like); SLCO4A1 (Solute carrier organic anion transporter family member 4A1); ENSCPUP00000027110 (annotation not available); ENSCPUP00000028200 (annotation not available) -> Sperm Motility And Taxes, and Negative regulation of sprouting angiogenesis
ITK (IL2 inducible T cell kinase); GRB2 (Growth factor receptor bound protein 2); VAV3 (Vav guanine nucleotide exchange factor 3); GAB2 (GRB2 associated binding protein 2); SOS1 (SOS Ras/Rac guanine nucleotide exchange factor 1); PTPN11 (Protein tyrosine phosphatase non-receptor type 11); CBLB (Cbl proto-oncogene B); SHC3 (SHC adaptor protein 3); LYN (LYN proto-oncogene, Src family tyrosine kinase); LCP2 (Lymphocyte cytosolic protein 2); ENSCPUP00000010476 (annotation not available); PLCG2 (Phospholipase C gamma 2); MET (MET proto-oncogene, receptor tyrosine kinase); BLNK (B cell linker); PLCG1 (Phospholipase C gamma 1); GRAP (GRB2 related adaptor protein); MST1R (Macrophage stimulating 1 receptor); GAB1 (GRB2 associated binding protein 1); LOC106898485 (High affinity nerve growth factor receptor-like); LOC106887783 (Tyrosine-protein phosphatase non-receptor type 11-like); ERBB3 (Erb-b2 receptor tyrosine kinase 3); CBL (Cbl proto-oncogene); GRAP2 (GRB2 related adaptor protein 2); SHC1 (SHC adaptor protein 1); SOS2 (SOS Ras/Rho guanine nucleotide exchange factor 2); SHC4 (SHC adaptor protein 4) -> Mixed, incl. MET activates PTPN11, and Interleukin-15 signaling
ENSCPUP00000001061 (annotation not available); KCNH1 (Potassium voltage-gated channel subfamily H member 1); KCNH5 (Potassium voltage-gated channel subfamily H member 5); LOC106898644 (Potassium channel subfamily K member 16-like); KCNK13 (Potassium two pore domain channel subfamily K member 13); KCNK17 (Potassium channel subfamily K member 16-like); KCNK5 (Potassium two pore domain channel subfamily K member 5); KCNK12 (Potassium two pore domain channel subfamily K member 12); KCNE5 (Potassium voltage-gated channel subfamily E regulatory subunit 5); KCNK10 (Potassium two pore domain channel subfamily K member 10); KCNK15 (Potassium two pore domain channel subfamily K member 15); KCNQ1 (Potassium voltage-gated channel subfamily Q member 1); LOC106898163 (Potassium voltage-gated channel subfamily KQT member 1-like); KCNN2 (Potassium calcium-activated channel subfamily N member 2); KCNH7 (Potassium voltage-gated channel subfamily H member 7); ENSCPUP00000005137 (annotation not available); KCNF1 (Potassium voltage-gated channel modifier subfamily F member 1); KCNMB4 (Potassium calcium-activated channel subfamily M regulatory beta subuni); KCNMB1 (Potassium calcium-activated channel subfamily M regulatory beta subuni); KCNE3 (Potassium voltage-gated channel subfamily E regulatory subunit 3); ENSCPUP00000010779 (annotation not available); AKAP9 (A-kinase anchoring protein 9); KCND2 (Potassium voltage-gated channel subfamily D member 2); KCNQ3 (Potassium voltage-gated channel subfamily Q member 3); KCNK9 (Potassium two pore domain channel subfamily K member 9); KCNMA1 (Potassium calcium-activated channel subfamily M alpha 1); KCNIP2 (Potassium voltage-gated channel interacting protein 2); KCNH8 (Potassium voltage-gated channel subfamily H member 8); KCND3 (Potassium voltage-gated channel subfamily D member 3); KCNMB2 (Potassium calcium-activated channel subfamily M regulatory beta subuni); KCNIP3 (Potassium voltage-gated channel interacting protein 3); KCNK1 (Potassium two pore domain channel subfamily K member 1); KCNE1 (Potassium voltage-gated channel subfamily E regulatory subunit 1); KCNE2 (Potassium voltage-gated channel subfamily E regulatory subunit 2); KCNK3 (Potassium two pore domain channel subfamily K member 3); KCNH6 (Potassium voltage-gated channel subfamily H member 6); ENSCPUP00000020777 (annotation not available); KCNH4 (Potassium voltage-gated channel subfamily H member 4); PCNT (Pericentrin); SETD9 (SET domain containing 9); KCNT1 (Potassium sodium-activated channel subfamily T member 1); DPP10 (Dipeptidyl peptidase like 10); KCNAB1 (Potassium voltage-gated channel subfamily A member regulatory beta sub); KCNQ5 (Potassium voltage-gated channel subfamily Q member 5); ENSCPUP00000026699 (annotation not available); ENSCPUP00000026700 (annotation not available); KCNK2 (Potassium two pore domain channel subfamily K member 2); RNF207 (Ring finger protein 207); AKR7L (Aldo-keto reductase family 7 member A2); KCNJ13 (Potassium inwardly rectifying channel subfamily J member 13); KCNK18 (Potassium two pore domain channel subfamily K member 18) -> Ion channel, and Phase 3 - rapid repolarisation
ENSCPUP00000001061 (annotation not available); KCNH1 (Potassium voltage-gated channel subfamily H member 1); KCNH5 (Potassium voltage-gated channel subfamily H member 5); KCNE5 (Potassium voltage-gated channel subfamily E regulatory subunit 5); KCNQ1 (Potassium voltage-gated channel subfamily Q member 1); LOC106898163 (Potassium voltage-gated channel subfamily KQT member 1-like); ENSCPUP00000005137 (annotation not available); KCNF1 (Potassium voltage-gated channel modifier subfamily F member 1); KCNE3 (Potassium voltage-gated channel subfamily E regulatory subunit 3); AKAP9 (A-kinase anchoring protein 9); KCND2 (Potassium voltage-gated channel subfamily D member 2); KCNQ3 (Potassium voltage-gated channel subfamily Q member 3); KCNIP2 (Potassium voltage-gated channel interacting protein 2); KCNH8 (Potassium voltage-gated channel subfamily H member 8); KCND3 (Potassium voltage-gated channel subfamily D member 3); KCNIP3 (Potassium voltage-gated channel interacting protein 3); KCNE1 (Potassium voltage-gated channel subfamily E regulatory subunit 1); KCNE2 (Potassium voltage-gated channel subfamily E regulatory subunit 2); KCNH6 (Potassium voltage-gated channel subfamily H member 6); ENSCPUP00000020777 (annotation not available); KCNH4 (Potassium voltage-gated channel subfamily H member 4); PCNT (Pericentrin); DPP10 (Dipeptidyl peptidase like 10); KCNAB1 (Potassium voltage-gated channel subfamily A member regulatory beta sub); KCNQ5 (Potassium voltage-gated channel subfamily Q member 5); AKR7L (Aldo-keto reductase family 7 member A2) -> Membrane repolarization during action potential, and Voltage gated Potassium channels
KCNH1 (Potassium voltage-gated channel subfamily H member 1); KCNH5 (Potassium voltage-gated channel subfamily H member 5); ENSCPUP00000005137 (annotation not available); KCNF1 (Potassium voltage-gated channel modifier subfamily F member 1); KCND2 (Potassium voltage-gated channel subfamily D member 2); KCNIP2 (Potassium voltage-gated channel interacting protein 2); KCNH8 (Potassium voltage-gated channel subfamily H member 8); KCND3 (Potassium voltage-gated channel subfamily D member 3); KCNIP3 (Potassium voltage-gated channel interacting protein 3); KCNH4 (Potassium voltage-gated channel subfamily H member 4); DPP10 (Dipeptidyl peptidase like 10); KCNAB1 (Potassium voltage-gated channel subfamily A member regulatory beta sub); AKR7L (Aldo-keto reductase family 7 member A2) -> Phase 1 - inactivation of fast Na+ channels, and Voltage gated Potassium channels
KCND2 (Potassium voltage-gated channel subfamily D member 2); KCNIP2 (Potassium voltage-gated channel interacting protein 2); KCND3 (Potassium voltage-gated channel subfamily D member 3); KCNIP3 (Potassium voltage-gated channel interacting protein 3); DPP10 (Dipeptidyl peptidase like 10) -> A-type (transient outward) potassium channel activity, and Phase 1 - inactivation of fast Na+ channels
KCNQ1 (Potassium voltage-gated channel subfamily Q member 1); LOC106898163 (Potassium voltage-gated channel subfamily KQT member 1-like); KCNE3 (Potassium voltage-gated channel subfamily E regulatory subunit 3); AKAP9 (A-kinase anchoring protein 9); KCNQ3 (Potassium voltage-gated channel subfamily Q member 3); KCNE1 (Potassium voltage-gated channel subfamily E regulatory subunit 1); KCNE2 (Potassium voltage-gated channel subfamily E regulatory subunit 2); ENSCPUP00000020777 (annotation not available); PCNT (Pericentrin); KCNQ5 (Potassium voltage-gated channel subfamily Q member 5) -> Phase 3 - rapid repolarisation, and KCNQ voltage-gated potassium channel
KCNQ1 (Potassium voltage-gated channel subfamily Q member 1); LOC106898163 (Potassium voltage-gated channel subfamily KQT member 1-like); KCNE3 (Potassium voltage-gated channel subfamily E regulatory subunit 3); KCNQ3 (Potassium voltage-gated channel subfamily Q member 3); KCNE1 (Potassium voltage-gated channel subfamily E regulatory subunit 1) -> Cellular chloride ion homeostasis, and Medulla oblongata development
LOC106898644 (Potassium channel subfamily K member 16-like); KCNK13 (Potassium two pore domain channel subfamily K member 13); KCNK17 (Potassium channel subfamily K member 16-like); KCNK5 (Potassium two pore domain channel subfamily K member 5); KCNK12 (Potassium two pore domain channel subfamily K member 12); KCNK10 (Potassium two pore domain channel subfamily K member 10); KCNK15 (Potassium two pore domain channel subfamily K member 15); KCNN2 (Potassium calcium-activated channel subfamily N member 2); KCNMB4 (Potassium calcium-activated channel subfamily M regulatory beta subuni); KCNMB1 (Potassium calcium-activated channel subfamily M regulatory beta subuni); ENSCPUP00000010779 (annotation not available); KCNK9 (Potassium two pore domain channel subfamily K member 9); KCNMA1 (Potassium calcium-activated channel subfamily M alpha 1); KCNMB2 (Potassium calcium-activated channel subfamily M regulatory beta subuni); KCNK1 (Potassium two pore domain channel subfamily K member 1); KCNK3 (Potassium two pore domain channel subfamily K member 3); KCNT1 (Potassium sodium-activated channel subfamily T member 1); ENSCPUP00000026699 (annotation not available); ENSCPUP00000026700 (annotation not available); KCNK2 (Potassium two pore domain channel subfamily K member 2); KCNJ13 (Potassium inwardly rectifying channel subfamily J member 13); KCNK18 (Potassium two pore domain channel subfamily K member 18) -> Potassium ion leak channel activity, and Ca2+ activated K+ channels
LOC106898644 (Potassium channel subfamily K member 16-like); KCNK13 (Potassium two pore domain channel subfamily K member 13); KCNK17 (Potassium channel subfamily K member 16-like); KCNK5 (Potassium two pore domain channel subfamily K member 5); KCNK12 (Potassium two pore domain channel subfamily K member 12); KCNK10 (Potassium two pore domain channel subfamily K member 10); KCNK15 (Potassium two pore domain channel subfamily K member 15); ENSCPUP00000010779 (annotation not available); KCNK9 (Potassium two pore domain channel subfamily K member 9); KCNK1 (Potassium two pore domain channel subfamily K member 1); KCNK3 (Potassium two pore domain channel subfamily K member 3); ENSCPUP00000026699 (annotation not available); ENSCPUP00000026700 (annotation not available); KCNK2 (Potassium two pore domain channel subfamily K member 2); KCNJ13 (Potassium inwardly rectifying channel subfamily J member 13); KCNK18 (Potassium two pore domain channel subfamily K member 18) -> Potassium ion leak channel activity
KCNK13 (Potassium two pore domain channel subfamily K member 13); KCNK17 (Potassium channel subfamily K member 16-like); KCNK12 (Potassium two pore domain channel subfamily K member 12); KCNK10 (Potassium two pore domain channel subfamily K member 10); KCNK15 (Potassium two pore domain channel subfamily K member 15); ENSCPUP00000010779 (annotation not available); KCNK9 (Potassium two pore domain channel subfamily K member 9); KCNK1 (Potassium two pore domain channel subfamily K member 1); KCNK2 (Potassium two pore domain channel subfamily K member 2); KCNK18 (Potassium two pore domain channel subfamily K member 18) -> Potassium ion leak channel activity
KCNK17 (Potassium channel subfamily K member 16-like); KCNK12 (Potassium two pore domain channel subfamily K member 12); KCNK9 (Potassium two pore domain channel subfamily K member 9); KCNK1 (Potassium two pore domain channel subfamily K member 1); KCNK18 (Potassium two pore domain channel subfamily K member 18) -> Tandem pore domain potassium channels
LOC106898644 (Potassium channel subfamily K member 16-like); KCNK5 (Potassium two pore domain channel subfamily K member 5); ENSCPUP00000026699 (annotation not available); ENSCPUP00000026700 (annotation not available); KCNJ13 (Potassium inwardly rectifying channel subfamily J member 13) -> Small conductance calcium-activated potassium channel activity, and TWIK-related alkaline pH activated K+ channel (TALK)
KCNMB4 (Potassium calcium-activated channel subfamily M regulatory beta subuni); KCNMB1 (Potassium calcium-activated channel subfamily M regulatory beta subuni); KCNMA1 (Potassium calcium-activated channel subfamily M alpha 1); KCNMB2 (Potassium calcium-activated channel subfamily M regulatory beta subuni); KCNT1 (Potassium sodium-activated channel subfamily T member 1) -> Calcium-activated potassium channel, beta subunit, and Calcium-activated BK potassium channel alpha subunit
NOS1AP (Nitric oxide synthase 1 adaptor protein); ENSCPUP00000001141 (annotation not available); LOC106888881 (Chromosome unknown open reading frame, human C1orf226); DRP2 (Dystrophin related protein 2); SGCD (Sarcoglycan delta); SNTG2 (Syntrophin gamma 2); ENSCPUP00000003469 (annotation not available); ENSCPUP00000003475 (annotation not available); ENSCPUP00000003476 (annotation not available); SSPN (Sarcospan); CAVIN4 (Caveolae associated protein 4); SNTB1 (Syntrophin beta 1); NOS1 (Nitric oxide synthase 1); FBXO21 (F-box protein 21); DYTN (Dystrotelin); CAVIN2 (Caveolae associated protein 2); CAV2 (Caveolin 2); CAV1 (Caveolin 1); SGCE (Sarcoglycan epsilon); SNTA1 (Syntrophin alpha 1); ENSCPUP00000014402 (annotation not available); DYSF (Dysferlin); RASD1 (Ras related dexamethasone induced 1); SNTB2 (Syntrophin beta 2); SGCB (Sarcoglycan beta); SGCZ (Sarcoglycan zeta); DAG1 (Dystroglycan 1); NOS2 (Nitric oxide synthase 2); UTRN (Utrophin); SGCA (Sarcoglycan alpha); CAVIN1 (Caveolae associated protein 1); SGCG (Sarcoglycan gamma); RASD2 (RASD family member 2); LOC106888459 (Carboxyl-terminal PDZ ligand of neuronal nitric oxide synthase protein); DMD (Dystrophin); CAV3 (Caveolin 3); DTNA (Dystrobrevin alpha); SNTG1 (Syntrophin gamma 1) -> Mixed, incl. Dystrophin-associated glycoprotein complex, and EF-hand
